Pyrimidine metabolism - Mycolicibacterium mageritense
KEGG pathway mmat00240
Organism: Mycolicibacterium mageritense (Prokaryotes > Bacteria > Actinomycetota > Mycolicibacterium)
The steps and any description are KEGG's general ones. This genome's genes are matched to them by orthology.
Class: Metabolism > Nucleotide metabolism

Pyrimidine deoxyribonucleotide biosynthesis, UDP => dTTP (module M00938, complete in this genome):
1) UDP => dUDP. dUDP + Thioredoxin disulfide + H2O <=> Thioredoxin + UDP (R02018, EC 1.17.4.1). Catalysed by ribonucleoside-diphosphate reductase alpha chain: nrdE2 (MMAGJ_52200); ribonucleoside-diphosphate reductase beta chain: nrdB (MMAGJ_18630), nrdF2 (MMAGJ_52780).
2) dUDP <=> dUTP. ATP + dUDP <=> ADP + dUTP (R02331, EC 2.7.4.6). Catalysed by nucleoside-diphosphate kinase: ndk (MMAGJ_76680).
3) dUTP => dUMP. dUTP + H2O <=> dUMP + Diphosphate (R02100, EC 3.6.1.23). Catalysed by dUTP diphosphatase: dut (MMAGJ_58090).
4) dUMP => dTMP. dUMP + 5,10-Methylenetetrahydrofolate <=> Dihydrofolate + dTMP (R02101, EC 2.1.1.45). Catalysed by thymidylate synthase: thyA (MMAGJ_56710). Alternatively: 5,10-Methylenetetrahydrofolate + dUMP + NADPH + H+ <=> Tetrahydrofolate + dTMP + NADP+ (R06613, EC 2.1.1.148). Catalysed by thymidylate synthase (FAD): thyX (MMAGJ_56890).
5) dTMP => dTDP. ATP + dTMP <=> ADP + dTDP (R02094, EC 2.7.4.9). Catalysed by dTMP kinase: tmk (MMAGJ_47750).
6) dTDP <=> dTTP. ATP + dTDP <=> ADP + dTTP (R02093, EC 2.7.4.6). Catalysed by nucleoside-diphosphate kinase: ndk.

Pyrimidine ribonucleotide biosynthesis, UMP => UDP/UTP,CDP/CTP (module M00052, complete in this genome):
1) UMP <=> UDP. ATP + UMP <=> ADP + UDP (R00158, EC 2.7.4.22). Catalysed by uridylate kinase: pyrH (MMAGJ_55420).
2) UDP <=> UTP. ATP + UDP <=> ADP + UTP (R00156, EC 2.7.4.6). Catalysed by nucleoside-diphosphate kinase: ndk.
3) UTP => CTP. ATP + UTP + Ammonia <=> ADP + Orthophosphate + CTP (R00571, EC 6.3.4.2). Catalysed by CTP synthase: pyrG (MMAGJ_69290). Alternatively: ATP + UTP + L-Glutamine + H2O <=> ADP + Orthophosphate + CTP + L-Glutamate (R00573, EC 6.3.4.2). Catalysed by CTP synthase: pyrG.
4) CTP <=> CDP. ATP + CDP <=> ADP + CTP (R00570, EC 2.7.4.6). Catalysed by nucleoside-diphosphate kinase: ndk.

Deoxyribonucleotide biosynthesis, ADP/GDP/CDP/UDP => dATP/dGTP/dCTP/dUTP (module M00053, complete in this genome):
1) ADP => dADP. dADP + Thioredoxin disulfide + H2O <=> Thioredoxin + ADP (R02017, EC 1.17.4.1). Catalysed by ribonucleoside-diphosphate reductase alpha chain: nrdE2; ribonucleoside-diphosphate reductase beta chain: nrdB, nrdF2.
2) dADP => dATP. ATP + dADP <=> ADP + dATP (R01137, EC 2.7.4.6). Catalysed by nucleoside-diphosphate kinase: ndk.
3) New starting compound: GDP => dGDP. dGDP + Thioredoxin disulfide + H2O <=> GDP + Thioredoxin (R02019, EC 1.17.4.1). Catalysed by ribonucleoside-diphosphate reductase alpha chain: nrdE2; ribonucleoside-diphosphate reductase beta chain: nrdB, nrdF2.
4) dGDP => dGTP. ATP + dGDP <=> ADP + dGTP (R01857, EC 2.7.4.6). Catalysed by nucleoside-diphosphate kinase: ndk.
5) New starting compound: CDP => dCDP. dCDP + Thioredoxin disulfide + H2O <=> Thioredoxin + CDP (R02024, EC 1.17.4.1). Catalysed by ribonucleoside-diphosphate reductase alpha chain: nrdE2; ribonucleoside-diphosphate reductase beta chain: nrdB, nrdF2.
6) dCDP <=> dCTP. ATP + dCDP <=> ADP + dCTP (R02326, EC 2.7.4.6). Catalysed by nucleoside-diphosphate kinase: ndk.
7) New starting compound: UDP => dUDP. Reaction R02018 (nrdE2, nrdB, nrdF2), as in step 1 of module M00938.
8) dUDP <=> dUTP. Reaction R02331 (ndk), as in step 2 of module M00938.

De novo pyrimidine biosynthesis, glutamine (+ PRPP) => UMP (module M00051, partly present):
1) L-Glutamine => Carbamoyl phosphate. 2 ATP + L-Glutamine + HCO3- + H2O <=> 2 ADP + Orthophosphate + L-Glutamate + Carbamoyl phosphate (R00575, EC 6.3.5.5). Catalysed by carbamoyl-phosphate synthase large subunit: carB (MMAGJ_60560); carbamoyl-phosphate synthase small subunit: carA (MMAGJ_60550).
2) Carbamoyl phosphate => N-Carbamoyl-L-aspartate. Carbamoyl phosphate + L-Aspartate <=> Orthophosphate + N-Carbamoyl-L-aspartate (R01397, EC 2.1.3.2). Catalysed by aspartate carbamoyltransferase catalytic subunit: pyrB (MMAGJ_60520).
3) N-Carbamoyl-L-aspartate <=> (S)-Dihydroorotate. (S)-Dihydroorotate + H2O <=> N-Carbamoyl-L-aspartate (R01993, EC 3.5.2.3). Catalysed by dihydroorotase: pyrC (MMAGJ_60530).
4) (S)-Dihydroorotate <=> Orotate. (S)-Dihydroorotate + Quinone <=> Orotate + Hydroquinone (R01868, EC 1.3.5.2). Catalysed by dihydroorotate dehydrogenase: pyrD (MMAGJ_71510).
5) Orotate + 5-Phospho-alpha-D-ribose 1-diphosphate <=> Orotidine 5'-phosphate. Orotidine 5'-phosphate + Diphosphate <=> Orotate + 5-Phospho-alpha-D-ribose 1-diphosphate (R01870, EC 2.4.2.10). Catalysed by orotate phosphoribosyltransferase: pyrE (MMAGJ_27300).
6) Orotidine 5'-phosphate => UMP. Orotidine 5'-phosphate <=> UMP + CO2 (R00965, EC 4.1.1.23). Catalysed by orotidine-5'-phosphate decarboxylase: pyrF (MMAGJ_60570).

Pyrimidine degradation, uracil => beta-alanine, thymine => 3-aminoisobutanoate (module M00046, partly present):
1) Uracil <=> 5,6-Dihydrouracil. Reaction R00978 or R00977. No gene is listed for this step.
2) 5,6-Dihydrouracil <=> 3-Ureidopropionate. 5,6-Dihydrouracil + H2O <=> 3-Ureidopropionate (R02269, EC 3.5.2.2). Catalysed by dihydropyrimidinase: MMAGJ_13470.
3) 3-Ureidopropionate => beta-Alanine. 3-Ureidopropionate + H2O <=> beta-Alanine + CO2 + Ammonia (R00905, EC 3.5.1.6). Catalysed by beta-ureidopropionase / N-carbamoyl-L-amino-acid hydrolase: MMAGJ_17860, MMAGJ_34110, MMAGJ_37000.
4) New starting compound: Thymine <=> (R)-5,6-Dihydrothymine. Reaction R01415 or R11026. No gene is listed for this step.
5) (R)-5,6-Dihydrothymine <=> (R)-3-Ureidoisobutyrate. (R)-5,6-Dihydrothymine + H2O <=> (R)-3-Ureidoisobutyrate (R03055, EC 3.5.2.2). Catalysed by dihydropyrimidinase: MMAGJ_13470.
6) (R)-3-Ureidoisobutyrate => (R)-3-Amino-2-methylpropanoate. (R)-3-Ureidoisobutyrate + H2O <=> (R)-3-Amino-2-methylpropanoate + CO2 + Ammonia (R04666, EC 3.5.1.6). Catalysed by beta-ureidopropionase / N-carbamoyl-L-amino-acid hydrolase: MMAGJ_17860, MMAGJ_34110, MMAGJ_37000.

Further reactions:
Uracil => UMP. UMP + Diphosphate <=> Uracil + 5-Phospho-alpha-D-ribose 1-diphosphate (R00966, EC 2.4.2.9). Catalysed by uracil phosphoribosyltransferase: upp_1 (MMAGJ_46230), upp_2 (MMAGJ_65040); pyrimidine operon attenuation protein / uracil phosphoribosyltransferase: pyrR (MMAGJ_60510).
UMP => Uridine. UMP + H2O <=> Uridine + Orthophosphate (R00963, EC 3.1.3.5). Catalysed by 5'-nucleotidase: MMAGJ_54390.
dUMP => dUDP. ATP + dUMP <=> ADP + dUDP (R02098, EC 2.7.4.9). Catalysed by dTMP kinase: tmk.
dUMP => Deoxyuridine. dUMP + H2O <=> Deoxyuridine + Orthophosphate (R02102, EC 3.1.3.5). Catalysed by 5'-nucleotidase: MMAGJ_54390.
Deoxyuridine <=> Uracil. Deoxyuridine + Orthophosphate <=> Uracil + 2-Deoxy-D-ribose 1-phosphate (R02484, EC 2.4.2.4). Catalysed by thymidine phosphorylase: deoA (MMAGJ_46090).
dTMP => Thymidine. dTMP + H2O <=> Thymidine + Orthophosphate (R01569, EC 3.1.3.5). Catalysed by 5'-nucleotidase: MMAGJ_54390.
Thymidine <=> Thymine + 2-Deoxy-D-ribose 1-phosphate. Thymidine + Orthophosphate <=> Thymine + 2-Deoxy-D-ribose 1-phosphate (R01570, EC 2.4.2.4). Catalysed by thymidine phosphorylase: deoA.
dTTP => dTMP. dTTP + H2O <=> dTMP + Diphosphate (R11323, EC 3.6.1.9, 3.6.1.-). Catalysed by nucleoside triphosphate diphosphatase: mazG (MMAGJ_07250); nucleoside triphosphate pyrophosphatase: MMAGJ_47360.
UTP => UMP. UTP + H2O <=> UMP + Diphosphate (R00662, EC 3.6.1.9, 3.6.1.-). Catalysed by nucleoside triphosphate diphosphatase: mazG; nucleoside triphosphate pyrophosphatase: MMAGJ_47360.
CTP => CMP. CTP + H2O <=> CMP + Diphosphate (R00515, EC 3.6.1.9, 3.6.1.-). Catalysed by nucleoside triphosphate diphosphatase: mazG; nucleoside triphosphate pyrophosphatase: MMAGJ_47360.
Cytosine => Uracil. Cytosine + H2O <=> Uracil + Ammonia (R00974, EC 3.5.4.1). Catalysed by cytosine/creatinine deaminase: codA (MMAGJ_52000); cytosine/creatinine deaminase: MMAGJ_77340.
CMP => Cytidine. CMP + H2O <=> Cytidine + Orthophosphate (R00511, EC 3.1.3.5). Catalysed by 5'-nucleotidase: MMAGJ_54390.
CMP <=> CDP. ATP + CMP <=> ADP + CDP (R00512, EC 2.7.4.25). Catalysed by CMP/dCMP kinase: cmk (MMAGJ_69090).
dCMP => Deoxycytidine. dCMP + H2O <=> Deoxycytidine + Orthophosphate (R01664, EC 3.1.3.5). Catalysed by 5'-nucleotidase: MMAGJ_54390.
dCMP <=> dCDP. ATP + dCMP <=> ADP + dCDP (R01665, EC 2.7.4.25). Catalysed by CMP/dCMP kinase: cmk.
2'-Deoxy-5-hydroxymethylcytidine-5'-diphosphate => 2'-Deoxy-5-hydroxymethylcytidine-5'-triphosphate. 2'-Deoxy-5-hydroxymethylcytidine-5'-diphosphate + ATP <=> 2'-Deoxy-5-hydroxymethylcytidine-5'-triphosphate + ADP (R00139, EC 2.7.4.6). Catalysed by nucleoside-diphosphate kinase: ndk.
Deoxycytidine => Deoxyuridine. Deoxycytidine + H2O <=> Deoxyuridine + Ammonia (R02485, EC 3.5.4.5). Catalysed by cytidine deaminase: cdd (MMAGJ_46060).
dCTP => dUTP. dCTP + H2O <=> dUTP + Ammonia (R02325, EC 3.5.4.13). Catalysed by dCTP deaminase: dcd (MMAGJ_14270).
Cytidine => Uridine. Cytidine + H2O <=> Uridine + Ammonia (R01878, EC 3.5.4.5). Catalysed by cytidine deaminase: cdd.
5-Methylcytosine => Thymine. 5-Methylcytosine + H2O <=> Thymine + Ammonia (R01411, EC 3.5.4.1). Catalysed by cytosine/creatinine deaminase: codA; cytosine/creatinine deaminase: MMAGJ_77340.

Compounds on the reference map, across all species:
UDP; DNA; RNA; CMP; CTP; L-Glutamine; UTP; Urea; beta-Alanine; UMP; Uracil; CDP; 5-Phospho-alpha-D-ribose 1-diphosphate; Carbamoyl phosphate; Thymine; Thymidine; 3-Oxopropanoate; dCMP; Orotate; Uridine; (S)-Dihydroorotate; dTDP; dTMP; dUMP; Cytosine; Malonate; 5,6-Dihydrouracil; N-Carbamoyl-L-aspartate; dCTP; dTTP; dUTP; Cytidine; Deoxyuridine; 2-Deoxy-D-ribose 1-phosphate; dCDP; Barbiturate; Deoxycytidine; 3',5'-Cyclic CMP; 3-Hydroxypropanoate; Orotidine 5'-phosphate; Pseudouridine 5'-phosphate; (R)-3-Amino-2-methylpropanoate; dUDP; 3'-UMP; Carbamate; Pseudouridine; Methylmalonate; 2',3'-Cyclic CMP; 2',3'-Cyclic UMP; 5-Methylcytosine; 3-Ureidopropionate; 5-Hydroxymethyldeoxycytidylate; 5-Methylbarbiturate; 3'-CMP; P1,P4-Bis(5'-uridyl) tetraphosphate; 2'-Deoxy-5-hydroxymethylcytidine-5'-diphosphate; 2'-Deoxy-5-hydroxymethylcytidine-5'-triphosphate; 3-Oxo-3-ureidopropanoate; (Z)-3-Ureidoacrylate peracid; (Z)-3-Peroxyaminoacrylate; Aminoacrylate; Ureidoacrylate; 3-Oxo-3-ureidoisobutyrate; (R)-5,6-Dihydrothymine; (R)-3-Ureidoisobutyrate; 3',5'-Cyclic UMP

Modules complete in this genome:
Pyrimidine ribonucleotide biosynthesis, UMP => UDP/UTP,CDP/CTP (M00052)
Deoxyribonucleotide biosynthesis, ADP/GDP/CDP/UDP => dATP/dGTP/dCTP/dUTP (M00053)
Pyrimidine deoxyribonucleotide biosynthesis, UDP => dTTP (M00938)

Related pathways:
Pentose phosphate pathway; Arginine biosynthesis; Alanine, aspartate and glutamate metabolism; Valine, leucine and isoleucine degradation; beta-Alanine metabolism
